Entner-Doudoroff pathway in Noviluteimonas gilva

Class: Carbohydrate metabolism. Proteins placed by automatic annotation (unreviewed entries).

Member: phosphogluconate dehydratase (EC 4.2.1.12). Genes: edd (GN331_13475, A0A7C9HNI7)
  6-phospho-D-gluconate = 2-dehydro-3-deoxy-6-phospho-D-gluconate + H2O [RHEA:17277]
